Pathway: Thiamine metabolism - Streptomyces rimosus
KEGG pathway srim00730
Organism: Streptomyces rimosus (Prokaryotes > Bacteria > Actinomycetota > Streptomyces)
The steps and any description are KEGG's general ones. This genome's genes are matched to them by orthology.
Class: Metabolism > Metabolism of cofactors and vitamins

Thiamine biosynthesis, prokaryotes, AIR (+ DXP/glycine) => TMP/TPP (module M00895, partly present)
(1) Sulfur-carrier protein => Adenylyl-[sulfur-carrier protein]. Reaction R07459. No gene is listed for this step.
(2) Adenylyl-[sulfur-carrier protein] => Thiocarboxy-[sulfur-carrier protein]. Reaction R07461. No gene is listed for this step.
(3) New starting compound: Glycine => Iminoglycine. Glycine + Oxygen <=> Iminoglycine + Hydrogen peroxide (R07463, EC 1.4.3.19). Catalysed by glycine oxidase: CP984_38420, thiO (CP984_30350).
(4) 1-Deoxy-D-xylulose 5-phosphate + Iminoglycine + Thiocarboxy-[sulfur-carrier protein] => 2-[(2R,5Z)-2-Carboxy-4-methylthiazol-5(2H)-ylidene]ethyl phosphate. 1-Deoxy-D-xylulose 5-phosphate + Iminoglycine + Thiocarboxy-[sulfur-carrier protein] <=> 2-[(2R,5Z)-2-Carboxy-4-methylthiazol-5(2H)-ylidene]ethyl phosphate + Sulfur-carrier protein + 2 H2O (R10247, EC 2.8.1.10). Catalysed by thiazole synthase: CP984_30340.
(5) 2-[(2R,5Z)-2-Carboxy-4-methylthiazol-5(2H)-ylidene]ethyl phosphate => 2-(2-Carboxy-4-methylthiazol-5-yl)ethyl phosphate. Reaction R09977. No gene is listed for this step.
(6) New starting compound: Aminoimidazole ribotide => 4-Amino-2-methyl-5-(phosphooxymethyl)pyrimidine. Aminoimidazole ribotide + S-Adenosyl-L-methionine <=> 4-Amino-2-methyl-5-(phosphooxymethyl)pyrimidine + 5'-Deoxyadenosine + L-Methionine + Formate + CO (R03472, EC 4.1.99.17). Catalysed by phosphomethylpyrimidine synthase: thiC (CP984_19325).
(7) 4-Amino-2-methyl-5-(phosphooxymethyl)pyrimidine => 4-Amino-5-hydroxymethyl-2-methylpyrimidine diphosphate. ATP + 4-Amino-2-methyl-5-(phosphooxymethyl)pyrimidine <=> ADP + 4-Amino-5-hydroxymethyl-2-methylpyrimidine diphosphate (R04509, EC 2.7.4.7). Catalysed by hydroxymethylpyrimidine/phosphomethylpyrimidine kinase: thiD (CP984_11230).
(8) 4-Amino-5-hydroxymethyl-2-methylpyrimidine diphosphate + 2-(2-Carboxy-4-methylthiazol-5-yl)ethyl phosphate => Thiamin monophosphate. 4-Amino-5-hydroxymethyl-2-methylpyrimidine diphosphate + 2-(2-Carboxy-4-methylthiazol-5-yl)ethyl phosphate <=> Thiamin monophosphate + Diphosphate + CO2 (R10712, EC 2.5.1.3). Catalysed by thiamine-phosphate pyrophosphorylase: CP984_30365.
(9) Thiamin monophosphate => Thiamin diphosphate. ATP + Thiamin monophosphate <=> ADP + Thiamin diphosphate (R00617, EC 2.7.4.16). Catalysed by thiamine-monophosphate kinase: CP984_11235.

Thiamine salvage pathway, HMP/HET => TMP (module M00899, partly present)
(1) 5-(2-Hydroxyethyl)-4-methylthiazole => 4-Methyl-5-(2-phosphooxyethyl)thiazole. Reaction R04448. No gene is listed for this step.
(2) New starting compound: 4-Amino-5-hydroxymethyl-2-methylpyrimidine => 4-Amino-2-methyl-5-(phosphooxymethyl)pyrimidine. ATP + 4-Amino-5-hydroxymethyl-2-methylpyrimidine <=> ADP + 4-Amino-2-methyl-5-(phosphooxymethyl)pyrimidine (R03471, EC 2.7.1.49). Catalysed by hydroxymethylpyrimidine/phosphomethylpyrimidine kinase: thiD.
(3) 4-Amino-2-methyl-5-(phosphooxymethyl)pyrimidine => 4-Amino-5-hydroxymethyl-2-methylpyrimidine diphosphate. Reaction R04509 (thiD), as in step 7 of module M00895.
(4) 4-Amino-5-hydroxymethyl-2-methylpyrimidine diphosphate + 4-Methyl-5-(2-phosphooxyethyl)thiazole => Thiamin monophosphate. 4-Amino-5-hydroxymethyl-2-methylpyrimidine diphosphate + 4-Methyl-5-(2-phosphooxyethyl)thiazole <=> Diphosphate + Thiamin monophosphate (R03223, EC 2.5.1.3). Catalysed by thiamine-phosphate pyrophosphorylase: CP984_30365.

Further reactions
  Thiamin monophosphate => Thiamine. Thiamin monophosphate + H2O <=> Thiamine + Orthophosphate (R02135, EC 3.1.3.100). Catalysed by ribosome biogenesis GTPase / thiamine phosphate phosphatase: rsgA (CP984_07995), rsgA (CP984_13340).
  Thiamin diphosphate => Thiamin monophosphate. Thiamin diphosphate + H2O <=> Thiamin monophosphate + Orthophosphate (R00615, EC 3.6.1.-). Catalysed by ribosome biogenesis GTPase / thiamine phosphate phosphatase: rsgA.
  Thiamin diphosphate => Thiamin triphosphate. Thiamin diphosphate + ADP <=> Thiamin triphosphate + AMP (R11319, EC 2.7.4.3). Catalysed by adenylate kinase: CP984_22345.
  D-Glyceraldehyde 3-phosphate + Pyruvate => 1-Deoxy-D-xylulose 5-phosphate. Pyruvate + D-Glyceraldehyde 3-phosphate <=> 1-Deoxy-D-xylulose 5-phosphate + CO2 (R05636, EC 2.2.1.7). Catalysed by 1-deoxy-D-xylulose-5-phosphate synthase: dxs (CP984_05690), dxs (CP984_08715).
  [Enzyme]-cysteine + L-Cysteine => [Enzyme]-S-sulfanylcysteine. [Enzyme]-cysteine + L-Cysteine <=> [Enzyme]-S-sulfanylcysteine + L-Alanine (R07460, EC 2.8.1.7). Catalysed by cysteine desulfurase: CP984_11735, CP984_30110.

Compounds on the reference map, across all species
NAD+; Pyridoxal phosphate; Pyruvate; Glycine; Thiamin diphosphate; L-Tyrosine; L-Cysteine; D-Glyceraldehyde 3-phosphate; Thiamine; Thiamin monophosphate; 4-Amino-5-hydroxymethyl-2-methylpyrimidine; Thiamine acetic acid; Thiamin triphosphate; Aminoimidazole ribotide; 5-(2-Hydroxyethyl)-4-methylthiazole; 4-Methyl-5-(2-phosphooxyethyl)thiazole; 4-Amino-2-methyl-5-(phosphooxymethyl)pyrimidine; 4-Amino-5-hydroxymethyl-2-methylpyrimidine diphosphate; Thiamine aldehyde; 1-Deoxy-D-xylulose 5-phosphate; Iminoglycine; Sulfur-carrier protein; [Enzyme]-cysteine; [Enzyme]-S-sulfanylcysteine; Adenylyl-[sulfur-carrier protein]; Thiocarboxy-[sulfur-carrier protein]; N-Formyl-4-amino-5-aminomethyl-2-methylpyrimidine; 2-[(2R,5Z)-2-Carboxy-4-methylthiazol-5(2H)-ylidene]ethyl phosphate; 2-(2-Carboxy-4-methylthiazol-5-yl)ethyl phosphate; 4-Amino-5-aminomethyl-2-methylpyrimidine; ADP-5-ethyl-4-methylthiazole-2-carboxylate

Related pathways
  Glycolysis / Gluconeogenesis; Purine metabolism; Glycine, serine and threonine metabolism; Cysteine and methionine metabolism; Phenylalanine, tyrosine and tryptophan biosynthesis; Vitamin B6 metabolism
